A KEGG organism pathway
Organism: Leuconostoc citreum (Prokaryotes > Bacteria > Bacilli > Leuconostoc)
The steps and any description are KEGG's general ones. This genome's genes are matched to them by orthology.

## Reactions
1-Acyl-sn-glycerol 3-phosphate => Phosphatidate. Phosphatidate + CoA <=> 1-Acyl-sn-glycerol 3-phosphate + Acyl-CoA (R02241, EC 2.3.1.51). Catalysed by 1-acyl-sn-glycerol-3-phosphate acyltransferase: plsC (LCK_00993).
Acyl phosphate + sn-Glycerol 3-phosphate => 1-Acyl-sn-glycerol 3-phosphate. Acyl phosphate + sn-Glycerol 3-phosphate <=> 1-Acyl-sn-glycerol 3-phosphate + Orthophosphate (R12241, EC 2.3.1.275). Catalysed by acyl phosphate:glycerol-3-phosphate acyltransferase: LCK_01108.
1,2-Diacyl-sn-glycerol => Phosphatidate. ATP + 1,2-Diacyl-sn-glycerol <=> ADP + Phosphatidate (R02240, EC 2.7.1.107). Catalysed by diacylglycerol kinase (ATP): LCK_01339.
Diglucosyldiacylglycerol => Glycerophosphoglycoglycerolipid. Phosphatidylglycerol + Diglucosyldiacylglycerol <=> 1,2-Diacyl-sn-glycerol + Glycerophosphoglycoglycerolipid (R05081, EC 2.7.8.20). Catalysed by lipoteichoic acid synthase: LCK_00383, LCK_01687.
1,2-Diacyl-sn-glycerol => 1,2-Diacyl-3-alpha-D-glucosyl-sn-glycerol. UDP-glucose + 1,2-Diacyl-sn-glycerol <=> UDP + 1,2-Diacyl-3-alpha-D-glucosyl-sn-glycerol (R10850, EC 2.4.1.337). Catalysed by 1,2-diacylglycerol 3-alpha-glucosyltransferase: LCK_00379.
1,2-Diacyl-3-alpha-D-glucosyl-sn-glycerol => alpha-Kojibiosyldiacylglycerol. UDP-glucose + 1,2-Diacyl-3-alpha-D-glucosyl-sn-glycerol <=> UDP + alpha-Kojibiosyldiacylglycerol (R05164, EC 2.4.1.208). Catalysed by 1,2-diacylglycerol-3-alpha-glucose alpha-1,2-glucosyltransferase: LCK_00380.
alpha-Kojibiosyldiacylglycerol => Glycerophosphoglycoglycerolipid. Phosphatidylglycerol + alpha-Kojibiosyldiacylglycerol <=> 1,2-Diacyl-sn-glycerol + Glycerophosphoglycoglycerolipid (R10849, EC 2.7.8.20). Catalysed by lipoteichoic acid synthase: LCK_00383, LCK_01687.
Glycerol <=> Glycerone. Glycerol + NAD+ <=> Glycerone + NADH + H+ (R01034, EC 1.1.1.6). Catalysed by glycerol dehydrogenase: gldA (LCK_01397).
Acyl-[acyl-carrier protein] => Acyl phosphate. Acyl-[acyl-carrier protein] + Orthophosphate <=> Acyl phosphate + Acyl-carrier protein (R12240, EC 2.3.1.274). Catalysed by phosphate acyltransferase: plsX (LCK_00447).

Name of this pathway: Glycerolipid metabolism - Leuconostoc citreum
KEGG pathway lci00561
Class: Metabolism > Lipid metabolism
